Organism: Sorghum bicolor
Source: MapMan bin assignment (PLAZA 5.0)

Genes assigned to this bin (2):
- LOC110431010 (uncharacterized LOC110431010)
- LOC8061802 (uncharacterized LOC8061802)

MapMan bin: RNA processing > ribonuclease activities > RNA-dependent RNase P complex > component RPP29/POP4
Identifier: 16.6.3.4
Parent bin: RNA processing > ribonuclease activities > RNA-dependent RNase P complex
